Pathway: Dioxin degradation - Streptomyces californicus
KEGG pathway scal00621
Organism: Streptomyces californicus (Prokaryotes > Bacteria > Actinomycetota > Streptomyces)
Projected from a reference pathway through KEGG orthologs, so not all of it need apply to this organism.
Only part of this genome's gene assignments is listed here.
Class: Metabolism > Xenobiotics biodegradation and metabolism

Reactions:
  2-Hydroxy-2,4-pentadienoate => 4-Hydroxy-2-oxopentanoate. 2-Hydroxy-2,4-pentadienoate + H2O <=> 4-Hydroxy-2-oxopentanoate (R02601, EC 4.2.1.80). Catalysed by 2-keto-4-pentenoate hydratase: I6J39_28945.
  4-Hydroxy-2-oxopentanoate => Pyruvate + Acetaldehyde. Acetaldehyde + Pyruvate <=> 4-Hydroxy-2-oxopentanoate (R00750, EC 4.1.3.39). Catalysed by 4-hydroxy 2-oxovalerate aldolase: dmpG (I6J39_28915).
  Acetaldehyde => Acetyl-CoA. Acetaldehyde + CoA + NAD+ <=> Acetyl-CoA + NADH + H+ (R00228, EC 1.2.1.10). Catalysed by acetaldehyde dehydrogenase: I6J39_28920.
  gamma-Oxalocrotonate => 2-Hydroxy-2,4-pentadienoate. gamma-Oxalocrotonate <=> 2-Hydroxy-2,4-pentadienoate + CO2 (R02602, EC 4.1.1.77). Catalysed by 2-oxo-3-hexenedioate decarboxylase: I6J39_28940.
